Beta-alanine metabolism in Pseudoalteromonas arctica MelAa3
Subsystem of AGORA2 Pseudoalteromonas arctica MelAa3, a genome-scale metabolic model of Pseudoalteromonas arctica MelAa3, version 2.01. It holds 4 reactions and 3 genes.
Reactions are grouped by the subsystem they have in other AGORA2 strains.

- 4-Aminobutanal + H2O + NAD+ => 4-Aminobutanoate + 2 H+ + NADH in the cytoplasm. Aminobutyraldehyde Dehydrogenase (EC 1.2.1.-, 1.2.1.19, 1.2.1.3), encoded by CXF75_RS10590 or CXF75_RS06480 or CXF75_RS18240. Rhea 19108; KEGG R02549; MetaNetX MNXR95191.
- 4-Aminobutanal + H2O + NADP+ <=> 4-Aminobutanoate + 2 H+ + NADPH in the cytoplasm. 4-Aminobutyraldehyde:nad[c]+ oxidoreductase (EC 1.2.1.3), encoded by CXF75_RS10590 or CXF75_RS18240 or CXF75_RS06480. MetaNetX MNXR14923.
- L-aspartate + H+ => beta-alanine + CO2 in the cytoplasm. Aspartate 1-Decarboxylase (EC 4.1.1.11, 4.1.1.15), no gene assigned. Rhea 19500; KEGG R00489; MetaNetX MNXR96077.
- beta-Aminopropion aldehyde + H2O + NAD+ => beta-alanine + 2 H+ + NADH in the cytoplasm. Beta-Aminopropion Aldehyde:NAD+ Oxidoreductase, encoded by CXF75_RS10590 or CXF75_RS18240 or CXF75_RS06480. MetaNetX MNXR95891.